Inositol phosphate metabolism in Comamonas terrigena FDAARGOS 394 pRIID 98
Subsystem of AGORA2 Comamonas terrigena FDAARGOS 394 pRIID 98, a genome-scale metabolic model of Comamonas terrigena FDAARGOS 394 pRIID 98, version 2.01. It holds 3 reactions and 1 gene.

1. Myo-Inositol 1-Phosphatase, EC 3.1.3.25
   Water + 1D-myo-inositol 1-phosphate(2-) => myo-inositol + hydrogenphosphate  (cytosol)
   Genes: CRM82_RS08625

2. Myo-Inositol 3-Phosphatase, EC 3.1.3.25
   Water + 1D-myo-inositol 3-phosphate(2-) => myo-inositol + hydrogenphosphate  (cytosol)
   Genes: CRM82_RS08625

3. Myo-Inositol 4-Phosphatase, EC 3.1.3.25
   Water + 1D-myo-inositol 4-phosphate(2-) => myo-inositol + hydrogenphosphate  (cytosol)
   Genes: CRM82_RS08625